MapMan bin: Cell cycle organisation > mitosis and meiosis > sister chromatid separation > cohesin dissociation > centromeric cohesion protection factor (PANS1)
Species: Lactuca sativa
Database: MapMan bin assignment (PLAZA 5.0)
Identifier: 13.3.4.4.1
Parent bin: Cell cycle organisation > mitosis and meiosis > sister chromatid separation > cohesin dissociation

Genes assigned to this bin (1):
- Lsat_1_v5_gn_5_70921
